2,3-dihydroxybenzoate biosynthesis

Organism: Streptococcus pneumoniae Taiwan19F-14
Source: SPNE487213Cyc 17.0 (computationally predicted pathway/genome database)

Reaction steps:
1. chorismate => isochorismate (EC 5.4.4.2; ISOCHORSYN-RXN)
   enzyme: isochorismate synthase, encoded by trpE (SPT_1740); located in cytoplasm; evidence: computational, PMID 15189570
2. H2O + isochorismate => pyruvate + 2,3-dihydroxy-2,3-dihydrobenzoate (EC 3.3.2.1; ISOCHORMAT-RXN)
   enzyme: isochorismatase, encoded by SPT_1522; located in cytoplasm
   enzyme: isochorismatase family protein, encoded by SPT_1683; located in cytoplasm
3. 2,3-dihydroxy-2,3-dihydrobenzoate + NAD+ => 2,3-dihydroxybenzoate + NADH + H+ (EC 1.3.1.28; DHBDEHYD-RXN)
   no enzyme is linked to this step in the database

Genes (3): trpE, SPT_1522, SPT_1683

Identifier: PWY-5901
Pathway class: Aromatic Compounds Biosynthesis
Linked pathways: chorismate -> chorismate biosynthesis I
Evidence: computational
